MapMan bin: Photosynthesis > calvin cycle > ribulose-1,5-bisphosphat carboxylase/oxygenase (RuBisCo) activity > RuBisCo regulation
Species: Tarenaya hassleriana
Database: MapMan bin assignment (PLAZA 5.0)
Identifier: 1.2.1.3
Parent bin: Photosynthesis > calvin cycle > ribulose-1,5-bisphosphat carboxylase/oxygenase (RuBisCo) activity
Child terms with annotated genes: Photosynthesis > calvin cycle > ribulose-1,5-bisphosphat carboxylase/oxygenase (RuBisCo) activity > RuBisCo regulation > lysine N-methyltransferase (RbcMT) (1); Photosynthesis > calvin cycle > ribulose-1,5-bisphosphat carboxylase/oxygenase (RuBisCo) activity > RuBisCo regulation > ATP-dependent activase (RCA) (3); Photosynthesis > calvin cycle > ribulose-1,5-bisphosphat carboxylase/oxygenase (RuBisCo) activity > RuBisCo regulation > xylulose-1,5-bisphosphate phosphatase (CbbY) (1); Photosynthesis > calvin cycle > ribulose-1,5-bisphosphat carboxylase/oxygenase (RuBisCo) activity > RuBisCo regulation > carboxy-D-arabinitol-1-phosphatase (CA1PP) (1); Photosynthesis > calvin cycle > ribulose-1,5-bisphosphat carboxylase/oxygenase (RuBisCo) activity > RuBisCo regulation > rbcL-mRNA stability factor (MRL1) (1)

Photosynthesis > calvin cycle > ribulose-1,5-bisphosphat carboxylase/oxygenase (RuBisCo) activity > RuBisCo regulation > lysine N-methyltransferase (RbcMT) (1):
THA.LOC104801808

Photosynthesis > calvin cycle > ribulose-1,5-bisphosphat carboxylase/oxygenase (RuBisCo) activity > RuBisCo regulation > ATP-dependent activase (RCA) (3):
THA.LOC104808344 THA.LOC104824285 THA.LOC104816251

Photosynthesis > calvin cycle > ribulose-1,5-bisphosphat carboxylase/oxygenase (RuBisCo) activity > RuBisCo regulation > xylulose-1,5-bisphosphate phosphatase (CbbY) (1):
THA.LOC104821498

Photosynthesis > calvin cycle > ribulose-1,5-bisphosphat carboxylase/oxygenase (RuBisCo) activity > RuBisCo regulation > carboxy-D-arabinitol-1-phosphatase (CA1PP) (1):
THA.LOC104799537

Photosynthesis > calvin cycle > ribulose-1,5-bisphosphat carboxylase/oxygenase (RuBisCo) activity > RuBisCo regulation > rbcL-mRNA stability factor (MRL1) (1):
THA.LOC104807280
